Organism: Mesorhizobium loti. Proteins placed by automatic annotation (unreviewed entries).

Member: L-erythrulose-1-phosphate isomerase (EC 5.3.1.33). Genes: tpiA (AU467_06530, A0A101KPY2), tpiA (C8D77_10820, A0A8E2W928), C8D77_102123 (A0A8E2WGG1)
  L-erythrulose 1-phosphate = D-erythrulose 4-phosphate [RHEA:49588]

Pathway: erythritol degradation (carbohydrate metabolism) in Mesorhizobium loti.
